DNA replication in Sporisorium reilianum SRZ2

Class: Genetic information processing. Proteins placed by automatic annotation (unreviewed entries).

Member: ribonucleoside-diphosphate reductase (EC 1.17.4.1). Genes: sr15220 (E6ZPI3)
  a 2'-deoxyribonucleoside 5'-diphosphate + [thioredoxin]-disulfide + H2O = a ribonucleoside 5'-diphosphate + [thioredoxin]-dithiol [RHEA:23252]
